Organism: Colletotrichum higginsianum IMI 349063. Proteins placed by automatic annotation (unreviewed entries).

Sub-pathway: acetoacetyl-CoA from succinyl-CoA
Step 1 of 1: 3-oxoacid CoA-transferase (EC 2.8.3.5). Genes: CH63R_01179 (H1UYY9), CH63R_06858 (A0A1B7YGI2)
  a 3-oxo acid + succinyl-CoA = a 3-oxoacyl-CoA + succinate [RHEA:24564]

Pathway: succinyl-CoA degradation (ketone metabolism) in Colletotrichum higginsianum IMI 349063.
